MapMan bin: Solute transport > channels > mechanosensitive cation channel (MCA)
Species: Chenopodium quinoa
Database: MapMan bin assignment (MapMan store resource 546)
Identifier: 24.3.6
Parent bin: Solute transport > channels

Genes assigned to this bin (4):
- aur62003710-ra
- aur62013926-ra
- aur62018021-ra
- aur62018265-ra
